Bile acid biosynthesis in Nyctibius grandis

Class: Lipid metabolism. Proteins placed by automatic annotation (unreviewed entries).

Other members. Genes: Cyp7a1 (NYCGRA_R08446, A0A7L2GKW3)
